Organism: Chenopodium quinoa
Source: MapMan bin assignment (PLAZA 5.0)

Genes assigned to this bin (2):
- AUR62042494
- LOC110717207 (conserved oligomeric Golgi complex subunit 4-like)

MapMan bin: Vesicle trafficking > Golgi-ER retrograde trafficking > vesicle tethering > COG tethering complex > component COG4
Identifier: 22.2.3.1.4
Parent bin: Vesicle trafficking > Golgi-ER retrograde trafficking > vesicle tethering > COG tethering complex
